Gluconeogenesis in Rhinocladiella mackenziei CBS 650.93

Class: Carbohydrate biosynthesis. Proteins placed by automatic annotation (unreviewed entries).

Member: triose-phosphate isomerase (EC 5.3.1.1). Genes: Z518_03023 (A0A0D2G1F6), Z518_08582 (A0A0D2J187)
  D-glyceraldehyde 3-phosphate = dihydroxyacetone phosphate [RHEA:18585]
Member: phosphoenolpyruvate carboxykinase (ATP) (EC 4.1.1.49). Genes: Z518_03960 (A0A0D2IS99)
  oxaloacetate + ATP = phosphoenolpyruvate + ADP + CO2 [RHEA:18617]
Member: pyruvate carboxylase (EC 6.4.1.1). Genes: Z518_04549 (A0A0D2H834)
  hydrogencarbonate + pyruvate + ATP = oxaloacetate + ADP + phosphate + H(+) [RHEA:20844]
